LPS core biosynthesis in Hahella chejuensis KCTC 2396

Class: Bacterial outer membrane biogenesis. Proteins placed by automatic annotation (unreviewed entries).

Member: lipid IVA 3-deoxy-D-manno-octulosonic acid transferase (EC 2.4.99.12). Genes: kdtA (HCH_05997, Q2S9M7)
  lipid IVA (E. coli) + CMP-3-deoxy-beta-D-manno-octulosonate = alpha-Kdo-(2->6)-lipid IVA (E. coli) + CMP + H(+) [RHEA:28066]
